Organism: Pyrofollis japonicus YC29, genome GCF_033097485.1 (Crenarchaeota); 3 of 9 orthologous groups of one pathway present.

- SecY, Preprotein translocase subunit SecY (COG0201): SBG41_RS04335 (WP_317896325.1, 458 aa)
- Srp, Signal recognition particle GTPase Srp/Ffh (COG0541): SBG41_RS07505 (WP_317894935.1, 449 aa)
- FtsY, Signal recognition particle GTPase FtsY (COG0552): SBG41_RS07210 (WP_317894882.1, 309 aa)
Not found in this genome: SecA (COG0653), SecB (COG1952), SecE (COG0690), SecG (COG1314), YidC (COG0706), Oxa1 (COG1422)

Pathway or system: Sec pathway.
